MapMan bin: Protein modification > cysteine disulfide formation > mitochondrion > sulfhydryl oxidase (ERV1)
Species: Panicum hallii
Database: MapMan bin assignment (PLAZA 5.0)
Identifier: 18.12.3.1
Parent bin: Protein modification > cysteine disulfide formation > mitochondrion

Genes assigned to this bin (1):
- Pahal.9G561200
